Menaquinone biosynthesis in Cupriavidus agavae

Class: Quinol/quinone metabolism. Proteins placed by automatic annotation (unreviewed entries).

Sub-pathway: menaquinol from 1,4-dihydroxy-2-naphthoate
Step 2 of 2: demethylmenaquinone methyltransferase (EC 2.1.1.163); 2-methoxy-6-polyprenyl-1,4-benzoquinol methylase (EC 2.1.1.201). Genes: ubiE (EV147_2212, A0A4Q7SDR9)
  a 2-demethylmenaquinol + S-adenosyl-L-methionine = a menaquinol + S-adenosyl-L-homocysteine + H(+) [RHEA:42640]
  a 2-methoxy-6-(all-trans-polyprenyl)benzene-1,4-diol + S-adenosyl-L-methionine = a 5-methoxy-2-methyl-3-(all-trans-polyprenyl)benzene-1,4-diol + S-adenosyl-L-homocysteine + H(+) [RHEA:28286]
